Oxidative phosphorylation in Falsihalocynthiibacter arcticus

Class: Energy metabolism. Proteins placed by automatic annotation (unreviewed entries).

Other members. Genes: RC74_08695 (A0A126UZ54)
